Phosphatidylglycerol biosynthesis in Pulveribacter suum

Class: Phospholipid metabolism. Proteins placed by automatic annotation (unreviewed entries).

Sub-pathway: phosphatidylglycerol from CDP-diacylglycerol
Step 2 of 2: phosphatidylglycerophosphatase (EC 3.1.3.27). Genes: C7H73_01505 (A0A2P1NHE4)
  a 1,2-diacyl-sn-glycero-3-phospho-(1'-sn-glycero-3'-phosphate) + H2O = a 1,2-diacyl-sn-glycero-3-phospho-(1'-sn-glycerol) + phosphate [RHEA:33751]
